Clusters of the STRING functional association network
Organism: Trifolium pratense

Mixed, incl. LysM domain, and FLC EXPRESSOR/FLX-like: L195_g048259, L195_g027492, L195_g043619, L195_g005649, L195_g006864, L195_g009615
Histidine-tRNA ligase/ATP phosphoribosyltransferase regulatory subunit, and Eukaryotic translation initiation factor eIF2A: L195_g015700, L195_g000627, L195_g001841, L195_g003555, L195_g003556
Mostly uncharacterized, incl. Oxidoreductase, N-terminal domain, and Histone H3-methyl-lysine-9 demethylase activity: L195_g048351, L195_g048481, L195_g049312, L195_g049503, L195_g050472, L195_g059259, L195_g052363, L195_g060770, L195_g053324, L195_g045807, L195_g055140, L195_g055534, L195_g056117, L195_g027227, L195_g027465, L195_g029323, L195_g031873, L195_g036483, L195_g039676, L195_g010913, L195_g041668, L195_g043478, L195_g043567, L195_g045892, L195_g047806, L195_g017164, L195_g018365, L195_g018694, L195_g018898, L195_g013255, L195_g019811, L195_g022264, L195_g022404, L195_g024028, L195_g024033, L195_g024844, L195_g025365, L195_g025703, L195_g026510, L195_g026617, L195_g001212, L195_g002777, L195_g004802, L195_g006087, L195_g006992, L195_g007062, L195_g007776, L195_g009611, L195_g004952, L195_g012693, L195_g014751
Mostly uncharacterized, incl. Oxidoreductase, N-terminal domain, and Potassium channel KAT/AKT: L195_g048351, L195_g048481, L195_g049312, L195_g049503, L195_g050472, L195_g059259, L195_g052363, L195_g060770, L195_g053324, L195_g045807, L195_g055140, L195_g055534, L195_g027227, L195_g029323, L195_g031873, L195_g036483, L195_g010913, L195_g041668, L195_g043478, L195_g045892, L195_g047806, L195_g017164, L195_g018694, L195_g018898, L195_g013255, L195_g019811, L195_g022264, L195_g022404, L195_g024028, L195_g024033, L195_g024844, L195_g025365, L195_g026510, L195_g026617, L195_g001212, L195_g002777, L195_g004802, L195_g006087, L195_g006992, L195_g007062, L195_g007776, L195_g009611, L195_g004952, L195_g012693, L195_g014751
Mostly uncharacterized, incl. Oxidoreductase, N-terminal domain, and Histone demethylase JHDM2-like: L195_g048351, L195_g048481, L195_g049312, L195_g049503, L195_g050472, L195_g059259, L195_g052363, L195_g060770, L195_g053324, L195_g045807, L195_g055140, L195_g055534, L195_g027227, L195_g029323, L195_g031873, L195_g036483, L195_g010913, L195_g041668, L195_g043478, L195_g045892, L195_g047806, L195_g017164, L195_g018694, L195_g019811, L195_g022264, L195_g022404, L195_g024028, L195_g024033, L195_g024844, L195_g025365, L195_g026617, L195_g002777, L195_g004802, L195_g006992, L195_g007062, L195_g007776, L195_g009611, L195_g012693, L195_g014751
Mostly uncharacterized, incl. HIRAN domain, and CcmH/CycL/Ccl2/NrfF family: L195_g059259, L195_g060770, L195_g053324, L195_g055140, L195_g029323, L195_g031873, L195_g036483, L195_g041668, L195_g043478, L195_g045892, L195_g047806, L195_g017164, L195_g018694, L195_g019811, L195_g024844, L195_g025365, L195_g026617, L195_g002777, L195_g004802, L195_g006992, L195_g007776, L195_g009611
Mostly uncharacterized, incl. CcmH/CycL/Ccl2/NrfF family, and Choline transport: L195_g060770, L195_g053324, L195_g055140, L195_g029323, L195_g041668, L195_g043478, L195_g045892, L195_g047806, L195_g017164, L195_g019811, L195_g024844, L195_g025365, L195_g026617, L195_g002777, L195_g004802, L195_g006992, L195_g009611
Mostly uncharacterized, incl. CcmH/CycL/Ccl2/NrfF family, and Peroxisome biogenesis factor 2/10: L195_g060770, L195_g053324, L195_g041668, L195_g043478, L195_g045892, L195_g047806, L195_g019811, L195_g025365, L195_g026617, L195_g004802, L195_g006992, L195_g009611
Mixed, incl. Potassium channel KAT/AKT, and Adaptor protein Cbl, N-terminal domain superfamily: L195_g060770, L195_g045892, L195_g047806, L195_g025365, L195_g026617, L195_g004802, L195_g006992
Mixed, incl. Oxidoreductase, N-terminal domain, and CorA, cytoplasmic domain: L195_g048351, L195_g049312, L195_g049503, L195_g050472, L195_g052363, L195_g045807, L195_g027227, L195_g010913, L195_g022264, L195_g022404, L195_g024028, L195_g024033, L195_g007062, L195_g012693, L195_g014751
Mixed, incl. CorA, cytoplasmic domain, and DNA glycosylase, plant: L195_g049503, L195_g050472, L195_g052363, L195_g027227, L195_g010913, L195_g022264, L195_g022404, L195_g007062, L195_g012693, L195_g014751
Mixed, incl. DNA glycosylase, plant, and CRC domain-containing protein TSO1-like: L195_g049503, L195_g052363, L195_g022264, L195_g022404, L195_g007062
Mixed, incl. M-phase phosphoprotein 6, and Growth-regulating factor: L195_g056117, L195_g027465, L195_g039676, L195_g043567, L195_g018365, L195_g025703
Potassium channel KAT/AKT: L195_g049319, L195_g017643, L195_g020543, L195_g011666, L195_g007340
Mostly uncharacterized, incl. Positive regulation of hormone metabolic process, and MutS2 and Smr-associated SH3 domain: L195_g059322, L195_g059596, L195_g028712, L195_g028941, L195_g028968, L195_g029437, L195_g031079, L195_g031634, L195_g033946, L195_g033977, L195_g038416, L195_g039282, L195_g040523, L195_g044158, L195_g018855, L195_g021670, L195_g021792, L195_g021790, L195_g023000, L195_g023950, L195_g025504, L195_g003469, L195_g005330, L195_g006211, L195_g007380, L195_g007510, L195_g010377, L195_g010952, L195_g011438, L195_g012918, L195_g014847
Mostly uncharacterized, incl. MutS2 and Smr-associated SH3 domain, and SNRNP25, ubiquitin-like domain: L195_g059322, L195_g059596, L195_g028712, L195_g029437, L195_g031079, L195_g031634, L195_g033946, L195_g033977, L195_g038416, L195_g039282, L195_g044158, L195_g018855, L195_g021670, L195_g021792, L195_g023000, L195_g023950, L195_g003469, L195_g007380, L195_g007510, L195_g010377, L195_g010952, L195_g011438, L195_g014847
Mostly uncharacterized, incl. MutS2 and Smr-associated SH3 domain, and SNRNP25, ubiquitin-like domain: L195_g059322, L195_g059596, L195_g028712, L195_g029437, L195_g031079, L195_g033946, L195_g033977, L195_g039282, L195_g044158, L195_g018855, L195_g021670, L195_g021792, L195_g023950, L195_g003469, L195_g007380, L195_g010377, L195_g010952, L195_g014847
Mostly uncharacterized, incl. SNRNP25, ubiquitin-like domain, and Protein WAVE-DAMPENED 2-like: L195_g059322, L195_g028712, L195_g029437, L195_g031079, L195_g033977, L195_g039282, L195_g044158, L195_g018855, L195_g021670, L195_g003469, L195_g010377, L195_g010952
Mixed, incl. SNRNP25, ubiquitin-like domain, and Transcription facto Tfc3-like: L195_g059322, L195_g029437, L195_g031079, L195_g033977, L195_g010377
Mixed, incl. Positive regulation of hormone metabolic process: L195_g028712, L195_g039282, L195_g018855, L195_g021670, L195_g003469
Mixed, incl. Peptidyl-diphthamide metabolic process, and Elongator holoenzyme complex: L195_g047947, L195_g048176, L195_g048212, L195_g050362, L195_g050967, L195_g053434, L195_g054868, L195_g027777, L195_g028752, L195_g028935, L195_g028960, L195_g029084, L195_g029480, L195_g030768, L195_g031975, L195_g032849, L195_g034096, L195_g036675, L195_g036805, L195_g038803, L195_g039133, L195_g040083, L195_g040775, L195_g040821, L195_g041428, L195_g040010, L195_g044159, L195_g044520, L195_g047686, L195_g016119, L195_g016642, L195_g017082, L195_g018905, L195_g020462, L195_g023469, L195_g023519, L195_g024308, L195_g024905, L195_g002226, L195_g002461, L195_g002700, L195_g002924, L195_g005255, L195_g008209, L195_g009066, L195_g010302, L195_g011568, L195_g012077, L195_g012079, L195_g013218, L195_g013886
Mixed, incl. CRIB domain-containing protein RIC1-like, and Heavy metal-associated domain superfamily: L195_g059596, L195_g033946, L195_g021792, L195_g023950, L195_g007380
Mixed, incl. Elongator holoenzyme complex, and SAM-dependent methyltransferase TRM5/TYW2-type: L195_g047947, L195_g050362, L195_g053434, L195_g054868, L195_g027777, L195_g028935, L195_g028960, L195_g029084, L195_g029480, L195_g031975, L195_g032849, L195_g036675, L195_g036805, L195_g039133, L195_g040083, L195_g041428, L195_g040010, L195_g044159, L195_g044520, L195_g016119, L195_g016642, L195_g020462, L195_g024308, L195_g024905, L195_g002461, L195_g002700, L195_g005255, L195_g008209, L195_g009066, L195_g010302, L195_g012077, L195_g012079
Elongator holoenzyme complex, and Protein urmylation: L195_g047947, L195_g050362, L195_g053434, L195_g028935, L195_g028960, L195_g029084, L195_g031975, L195_g036675, L195_g039133, L195_g040083, L195_g041428, L195_g040010, L195_g044159, L195_g044520, L195_g016642, L195_g020462, L195_g024308, L195_g002461, L195_g002700, L195_g010302
Mostly uncharacterized, incl. Protein of unknown function (DUF3522), and Nucleoid-associated protein YbaB/EbfC family: L195_g040791, L195_g041327, L195_g016879, L195_g018552, L195_g024039, L195_g026113, L195_g000275, L195_g002131, L195_g005136, L195_g009401, L195_g010951
Mixed, incl. Protein of unknown function (DUF3522), and Nucleoid-associated protein YbaB/EbfC family: L195_g041327, L195_g018552, L195_g024039, L195_g005136, L195_g009401
Elongator holoenzyme complex, and Class A/1 (Rhodopsin-like receptors): L195_g050362, L195_g053434, L195_g028935, L195_g031975, L195_g036675, L195_g040083, L195_g040010, L195_g044520, L195_g016642, L195_g002461, L195_g002700, L195_g010302
Mixed, incl. Reticulon-like protein B17/18/21, and Protein autoubiquitination: L195_g040791, L195_g016879, L195_g026113, L195_g000275, L195_g002131
Mostly uncharacterized, incl. PAM68-like, and M-phase phosphoprotein 6: L195_g049136, L195_g059306, L195_g056562, L195_g027394, L195_g029760, L195_g030665, L195_g037963, L195_g038184, L195_g038874, L195_g043247, L195_g046759, L195_g015163, L195_g015440, L195_g015727, L195_g018836, L195_g021692, L195_g001962, L195_g004840, L195_g007809
Mixed, incl. PAM68-like, and Chloroplast enhancing stress tolerance protein: L195_g056562, L195_g029760, L195_g038184, L195_g038874, L195_g046759, L195_g001962, L195_g007809
tRNA wobble base 5-methoxycarbonylmethyl-2-thiouridinylation, and Elongator complex protein 2: L195_g053434, L195_g016642, L195_g002461, L195_g002700, L195_g010302
Mixed, incl. M-phase phosphoprotein 6, and Choline transport: L195_g049136, L195_g030665, L195_g037963, L195_g015163, L195_g015727
Mixed, incl. Tissue homeostasis, and Negative regulation of histone methylation: L195_g049567, L195_g032556, L195_g022400, L195_g002482, L195_g005706
PADRE domain: L195_g052228, L195_g036460, L195_g027712, L195_g029970, L195_g030973, L195_g041888, L195_g015138, L195_g015900, L195_g020397, L195_g022851
Uncharacterized protein At1g76660-like, and PADRE domain: L195_g036460, L195_g027712, L195_g029970, L195_g020397, L195_g022851
Mostly uncharacterized, incl. Uncharacterised conserved protein UCP009193, and Nudix hydrolase 6-like: L195_g051570, L195_g053228, L195_g028108, L195_g034623, L195_g040301, L195_g040993, L195_g018729, L195_g023569, L195_g024096, L195_g001621, L195_g003551, L195_g006900
Mixed, incl. Nudix hydrolase 6-like, and Adenylate cyclase-activating G protein-coupled receptor signaling pathway: L195_g053228, L195_g028108, L195_g034623, L195_g040301, L195_g040993, L195_g003551
Mixed, incl. Pentatricopeptide repeat-containing protein At1g26460-like, and TAF15/EWS/TLS family: L195_g044534, L195_g015018, L195_g021294, L195_g025090, L195_g025195, L195_g001777, L195_g004504, L195_g008224, L195_g008898, L195_g004505, L195_g013291
Pentatricopeptide repeat-containing protein At1g26460-like, and Pentacotripeptide-repeat region of PRORP: L195_g044534, L195_g015018, L195_g025195, L195_g004504, L195_g004505
Mostly uncharacterized, incl. Methionine S-methyltransferase activity, and Domain of unknown function DUF4057: L195_g049147, L195_g053242, L195_g053633, L195_g062321, L195_g054852, L195_g054964, L195_g055445, L195_g028920, L195_g030264, L195_g030987, L195_g030999, L195_g032152, L195_g036930, L195_g037905, L195_g039684, L195_g040879, L195_g042905, L195_g043367, L195_g044306, L195_g044738, L195_g046462, L195_g046846, L195_g015038, L195_g015214, L195_g015215, L195_g021846, L195_g022792, L195_g022976, L195_g024698, L195_g025661, L195_g000351, L195_g005040, L195_g005271, L195_g005911, L195_g005870, limkain-B1-2, L195_g006021, L195_g006820, L195_g006847, L195_g006957, L195_g007154, L195_g007514, L195_g008022, L195_g008450, L195_g008702, L195_g011396, L195_g012000, L195_g012691, L195_g013198, L195_g013686, L195_g014433
